AGORA2 Sphingomonas paucimobilis HER1398: Purine catabolism
Organism: Sphingomonas paucimobilis HER1398
8 reactions and 9 genes.

1. 5aizc decarboxylase, EC 4.1.1.21
   5-amino-1-(5-phospho-D-ribosyl)imidazole-4-carboxylate + H+ → 5-amino-1-(5-phospho-D-ribosyl)imidazole + CO2  (cytosol)
   Genes: (g.210585.CDS.345 and g.210585.CDS.780) or g.210585.CDS.780 or g.210585.CDS.345
   MetaNetX MNXR81638

2. 5-Nucleotidase (IMP), EC 3.1.3.5, 3.1.3.99
   H2O + IMP → Inosine + phosphate  (cytosol)
   Genes: g.210585.CDS.4358 or g.210585.CDS.4008
   Rhea 27721; KEGG R01126; MetaNetX MNXR102030

3. Purine-Nucleoside Phosphorylase (Inosine), EC 2.4.2.1, 2.4.2.15
   Inosine + phosphate ⇌ Hypoxanthine + alpha-D-Ribose 1-phosphate  (cytosol)
   Genes: g.210585.CDS.3140 or g.210585.CDS.1385 or g.210585.CDS.1193
   Rhea 27649; KEGG R01863; MetaNetX MNXR103347

4. Purine-Nucleoside Phosphorylase (Deoxyinosine), EC 2.4.2.1, 2.4.2.4
   Deoxyinosine + phosphate ⇌ 2-Deoxy-D-ribose 1-phosphate + Hypoxanthine  (cytosol)
   Genes: g.210585.CDS.3140 or g.210585.CDS.1385 or g.210585.CDS.1193
   Rhea 27753; KEGG R02748; MetaNetX MNXR103348

5. Purine-Nucleoside Phosphorylase (Deoxyadenosine), EC 2.4.2.1
   2-deoxyadenosine + phosphate ⇌ 2-Deoxy-D-ribose 1-phosphate + Adenine  (cytosol)
   Genes: g.210585.CDS.1385 or g.210585.CDS.1193 or g.210585.CDS.3140
   Rhea 27745; KEGG R02557; MetaNetX MNXR103344

6. Purine-Nucleoside Phosphorylase (Deoxyguanosine), EC 2.4.2.1, 2.4.2.4
   Deoxyguanosine + phosphate ⇌ 2-Deoxy-D-ribose 1-phosphate + Guanine  (cytosol)
   Genes: g.210585.CDS.3140 or g.210585.CDS.1193 or g.210585.CDS.1385
   Rhea 27741; KEGG R01969; MetaNetX MNXR103346

7. Purine-Nucleoside Phosphorylase (Guanosine), EC 2.4.2.1, 2.4.2.15
   Guanosine + phosphate ⇌ Guanine + alpha-D-Ribose 1-phosphate  (cytosol)
   Genes: g.210585.CDS.3140 or g.210585.CDS.1385 or g.210585.CDS.1193
   Rhea 13236; KEGG R02147; MetaNetX MNXR103345

8. Xanthine phosphoribosyltransferase, reversible, EC 2.4.2.22, 2.4.2.8
   Diphosphate + Xanthosine 5-phosphate ⇌ 5-Phospho-alpha-D-ribose 1-diphosphate + Xanthine  (cytosol)
   Genes: g.210585.CDS.564 or g.210585.CDS.2773
   MetaNetX MNXR70076

Genes: g.210585.CDS.345, g.210585.CDS.780, g.210585.CDS.4358, g.210585.CDS.4008, g.210585.CDS.1385, g.210585.CDS.1193, g.210585.CDS.3140, g.210585.CDS.564, g.210585.CDS.2773